Regulon: Seita.7G081300 targets (part 1 of 3)
Species: Setaria italica
Database: PlantRegMap
Method: promoter scan with the factor's binding motif, no further support

Genes with the motif in their promoter (5548):
Seita.9G069000, Seita.4G064100, Seita.4G082500, Seita.7G277600, Seita.4G288300, Seita.J024400, Seita.9G433000, Seita.1G289700, Seita.6G247300, Seita.8G225000, Seita.6G190100, Seita.1G170400, Seita.6G066700, Seita.6G081500, Seita.1G029000, Seita.5G040600, Seita.9G468400, Seita.2G104700, Seita.2G415600, Seita.2G413000, Seita.2G232000, Seita.3G376400, Seita.6G228300, Seita.5G435900, Seita.5G170400,
Seita.2G065400, Seita.3G332300, Seita.3G043200, Seita.6G147800, Seita.7G308100, Seita.9G097200, Seita.9G203100, Seita.J026300, Seita.6G083200, Seita.2G207400, Seita.2G373900, Seita.9G513300, Seita.9G493700, Seita.9G564800, Seita.5G168900, Seita.4G219200, Seita.6G164800, Seita.8G036200, Seita.4G044400, Seita.1G118100, Seita.5G193600, Seita.2G098800, Seita.7G272100, Seita.2G110200, Seita.5G052200,
Seita.9G283800, Seita.9G555900, Seita.6G020200, Seita.6G074400, Seita.7G157600, Seita.9G536900, Seita.2G384500, Seita.8G175600, Seita.6G071800, Seita.9G384500, Seita.6G039600, Seita.7G104300, Seita.1G138800, Seita.3G328200, Seita.9G323200, Seita.7G006700, Seita.8G119600, Seita.3G108200, Seita.8G141300, Seita.1G080500, Seita.9G468500, Seita.5G060600, Seita.2G009900, Seita.3G250700, Seita.1G233400,
Seita.4G053100, Seita.5G426700, Seita.9G347600, Seita.2G306000, Seita.6G228100, Seita.3G355600, Seita.2G263400, Seita.4G245800, Seita.2G009100, Seita.4G054300, Seita.4G281000, Seita.4G005800, Seita.5G275000, Seita.5G259000, Seita.5G000800, Seita.3G311400, Seita.5G047200, Seita.5G334900, Seita.2G093400, Seita.3G169000, Seita.5G462900, Seita.2G388200, Seita.2G064100, Seita.4G034600, Seita.6G221700,
Seita.9G175500, Seita.8G189200, Seita.5G119500, Seita.9G220400, Seita.1G055100, Seita.2G261800, Seita.1G307700, Seita.7G111400, Seita.6G057800, Seita.2G444400, Seita.4G208300, Seita.5G019200, Seita.8G097200, Seita.9G291300, Seita.9G456300, Seita.5G360500, Seita.9G354900, Seita.7G242900, Seita.3G100300, Seita.2G156400, Seita.2G288300, Seita.7G100400, Seita.5G124400, Seita.1G005800, Seita.6G235100,
Seita.5G053800, Seita.6G237800, Seita.5G186300, Seita.5G026200, Seita.5G191700, Seita.6G040300, Seita.9G369100, Seita.5G048400, Seita.2G420000, Seita.6G229700, Seita.5G050600, Seita.1G227000, Seita.9G206100, Seita.5G310700, Seita.3G341800, Seita.2G049700, Seita.1G135400, Seita.9G368800, Seita.2G049400, Seita.3G186100, Seita.9G377900, Seita.3G335500, Seita.8G127300, Seita.3G086600, Seita.3G089700,
Seita.1G101700, Seita.9G206700, Seita.1G079600, Seita.9G413400, Seita.7G312800, Seita.2G091900, Seita.2G391800, Seita.4G263700, Seita.9G215700, Seita.2G206200, Seita.3G145200, Seita.9G311300, Seita.6G031400, Seita.3G328600, Seita.4G098300, Seita.2G012100, Seita.9G085600, Seita.1G138000, Seita.8G056100, Seita.5G079000, Seita.9G274100, Seita.3G150200, Seita.1G254800, Seita.7G285000, Seita.5G136900,
Seita.3G088600, Seita.3G212300, Seita.4G264900, Seita.1G115800, Seita.3G234000, Seita.2G182300, Seita.6G154700, Seita.8G151700, Seita.3G191700, Seita.2G312200, Seita.2G015500, Seita.4G026300, Seita.5G250000, Seita.1G174000, Seita.2G313300, Seita.8G196900, Seita.2G411900, Seita.2G121700, Seita.4G034800, Seita.9G282500, Seita.1G027200, Seita.9G141800, Seita.2G076400, Seita.9G224600, Seita.9G028000,
Seita.1G274900, Seita.9G009000, Seita.7G114100, Seita.7G239000, Seita.2G015700, Seita.3G371500, Seita.1G140100, Seita.8G233800, Seita.7G281200, Seita.6G107300, Seita.1G037100, Seita.9G281100, Seita.3G227000, Seita.9G424600, Seita.2G220300, Seita.9G569400, Seita.2G211200, Seita.7G195500, Seita.4G169300, Seita.8G138500, Seita.5G267000, Seita.1G088000, Seita.3G131000, Seita.9G168200, Seita.9G275000,
Seita.3G399500, Seita.8G158000, Seita.9G353000, Seita.5G189100, Seita.2G347000, Seita.6G216200, Seita.7G173200, Seita.4G013000, Seita.1G205100, Seita.3G078600, Seita.3G408500, Seita.2G182500, Seita.7G004800, Seita.5G221800, Seita.4G067800, Seita.9G237700, Seita.3G099100, Seita.6G230200, Seita.4G141200, Seita.1G377900, Seita.1G194400, Seita.7G132600, Seita.7G037900, Seita.4G053600, Seita.6G125500,
Seita.2G326200, Seita.3G134000, Seita.1G348300, Seita.7G307900, Seita.5G344300, Seita.2G334800, Seita.4G095800, Seita.9G370300, Seita.5G331300, Seita.4G216100, Seita.8G170300, Seita.3G219800, Seita.6G032900, Seita.5G020800, Seita.9G412600, Seita.2G339700, Seita.5G213500, Seita.5G458700, Seita.4G069800, Seita.4G040100, Seita.5G219500, Seita.9G523100, Seita.9G092100, Seita.9G367500, Seita.8G129300,
Seita.2G429400, Seita.7G196900, Seita.6G009900, Seita.1G219500, Seita.9G445000, Seita.2G210900, Seita.2G138400, Seita.5G203000, Seita.2G276200, Seita.5G248900, Seita.2G154900, Seita.4G068800, Seita.6G015700, Seita.2G025400, Seita.9G503500, Seita.7G287300, Seita.6G116200, Seita.5G100000, Seita.5G202100, Seita.4G114800, Seita.6G188900, Seita.7G102000, Seita.3G307600, Seita.7G127800, Seita.8G232400,
Seita.3G071800, Seita.1G279100, Seita.4G259500, Seita.2G364100, Seita.8G053000, Seita.2G347200, Seita.4G128000, Seita.1G241800, Seita.4G171200, Seita.5G392000, Seita.2G360200, Seita.6G236400, Seita.6G236700, Seita.2G045500, Seita.3G378100, Seita.1G124100, Seita.3G236400, Seita.6G213800, Seita.2G270200, Seita.9G012300, Seita.4G273300, Seita.1G188100, Seita.2G051600, Seita.8G046000, Seita.7G228000,
Seita.6G112100, Seita.4G162300, Seita.2G039200, Seita.J031900, Seita.1G051400, Seita.3G278800, Seita.1G056000, Seita.3G115600, Seita.1G231300, Seita.3G129600, Seita.2G024000, Seita.1G061100, Seita.2G254200, Seita.7G160600, Seita.6G101700, Seita.9G093200, Seita.7G331300, Seita.9G409000, Seita.3G213200, Seita.5G102400, Seita.5G347400, Seita.5G232000, Seita.2G271100, Seita.4G220400, Seita.9G099000,
Seita.2G043100, Seita.1G050500, Seita.3G129900, Seita.8G040000, Seita.9G139100, Seita.5G136400, Seita.2G265700, Seita.1G053700, Seita.8G121200, Seita.5G224300, Seita.3G393600, Seita.4G005900, Seita.7G298400, Seita.2G047000, Seita.7G321900, Seita.3G035700, Seita.1G139500, Seita.9G391800, Seita.2G345100, Seita.9G384200, Seita.3G321100, Seita.1G122100, Seita.6G019700, Seita.7G265700, Seita.5G244300,
Seita.2G371700, Seita.9G167600, Seita.6G207600, Seita.5G047900, Seita.3G279100, Seita.9G352100, Seita.3G201800, Seita.5G183900, Seita.5G081700, Seita.9G018000, Seita.1G170600, Seita.8G175400, Seita.8G138300, Seita.9G393500, Seita.1G268900, Seita.5G093800, Seita.7G107100, Seita.3G300600, Seita.9G292200, Seita.9G026400, Seita.7G094100, Seita.3G101200, Seita.1G123300, Seita.9G534000, Seita.4G237500,
Seita.8G192300, Seita.5G341700, Seita.2G167600, Seita.5G291900, Seita.3G273300, Seita.6G114700, Seita.9G255500, Seita.3G382400, Seita.2G054500, Seita.1G241100, Seita.9G030000, Seita.9G070600, Seita.7G203500, Seita.5G151500, Seita.5G048800, Seita.5G458300, Seita.4G171000, Seita.4G178900, Seita.8G121400, Seita.4G059700, Seita.2G365800, Seita.7G169100, Seita.3G149500, Seita.3G019500, Seita.7G093200,
Seita.3G370800, Seita.4G079100, Seita.4G285100, Seita.5G140300, Seita.1G221100, Seita.7G322300, Seita.5G246400, Seita.1G128700, Seita.1G311300, Seita.4G099800, Seita.2G318500, Seita.5G247400, Seita.8G002200, Seita.2G427000, Seita.9G502500, Seita.9G451900, Seita.1G322000, Seita.5G325200, Seita.1G056500, Seita.5G265000, Seita.2G008900, Seita.2G411500, Seita.9G446300, Seita.4G065500, Seita.5G020600,
Seita.3G042800, Seita.4G180300, Seita.3G362600, Seita.4G291900, Seita.7G114500, Seita.7G132400, Seita.6G147600, Seita.4G187900, Seita.2G059600, Seita.1G087300, Seita.6G133400, Seita.5G045400, Seita.5G373700, Seita.2G010400, Seita.5G024700, Seita.5G185900, Seita.9G361400, Seita.2G045900, Seita.5G221300, Seita.2G044200, Seita.4G191400, Seita.1G379400, Seita.7G101800, Seita.3G338600, Seita.6G198400,
Seita.4G142200, Seita.6G232600, Seita.9G434700, Seita.5G283100, Seita.9G106900, Seita.9G271500, Seita.1G349500, Seita.3G023400, Seita.2G184700, Seita.5G248100, Seita.5G176900, Seita.9G118100, Seita.4G056500, Seita.5G469000, Seita.9G229900, Seita.1G298500, Seita.8G159000, Seita.7G291400, Seita.9G174800, Seita.1G218700, Seita.9G203800, Seita.9G255800, Seita.8G210500, Seita.5G343700, Seita.9G036100,
Seita.4G049900, Seita.2G133800, Seita.3G136400, Seita.3G166700, Seita.3G044300, Seita.9G498300, Seita.1G025200, Seita.9G034400, Seita.7G249200, Seita.3G391500, Seita.4G126400, Seita.8G029900, Seita.9G439400, Seita.9G393300, Seita.7G046800, Seita.7G104400, Seita.6G112000, Seita.4G125700, Seita.2G359900, Seita.8G082100, Seita.4G086500, Seita.4G214000, Seita.7G219100, Seita.5G097100, Seita.7G107000,
Seita.1G044600, Seita.3G376000, Seita.8G128300, Seita.3G334100, Seita.1G259000, Seita.1G285900, Seita.7G159000, Seita.4G046700, Seita.7G149800, Seita.9G095100, Seita.4G284500, Seita.2G183400, Seita.2G303000, Seita.3G229300, Seita.6G114300, Seita.9G047200, Seita.5G294300, Seita.7G165900, Seita.2G098400, Seita.9G195700, Seita.4G278500, Seita.2G352900, Seita.1G006700, Seita.2G097600, Seita.6G090500,
Seita.2G015800, Seita.7G280600, Seita.2G050300, Seita.8G004700, Seita.5G009600, Seita.7G093800, Seita.9G495900, Seita.3G405700, Seita.2G173300, Seita.1G355600, Seita.5G218300, Seita.4G283900, Seita.4G238000, Seita.1G198300, Seita.4G073900, Seita.7G190300, Seita.6G009700, Seita.9G556400, Seita.2G112600, Seita.9G543700, Seita.3G048600, Seita.4G009600, Seita.3G336700, Seita.1G118900, Seita.3G192200,
Seita.2G240000, Seita.5G151000, Seita.2G289100, Seita.8G239700, Seita.1G041800, Seita.9G093800, Seita.5G250200, Seita.6G215700, Seita.1G129400, Seita.6G201000, Seita.9G198900, Seita.9G111300, Seita.5G277100, Seita.6G238300, Seita.1G350200, Seita.2G443100, Seita.9G559600, Seita.5G321600, Seita.2G403600, Seita.9G552000, Seita.2G438800, Seita.1G280900, Seita.2G185600, Seita.2G381500, Seita.7G333000,
Seita.7G039900, Seita.1G142400, Seita.5G424700, Seita.4G274600, Seita.5G298700, Seita.4G157400, Seita.1G159000, Seita.4G191100, Seita.9G021600, Seita.1G368000, Seita.4G204500, Seita.9G576000, Seita.5G057300, Seita.2G198100, Seita.4G001800, Seita.3G209400, Seita.6G169100, Seita.5G180900, Seita.9G042900, Seita.2G024600, Seita.7G155300, Seita.1G119600, Seita.1G208200, Seita.1G319400, Seita.3G065700,
Seita.2G047800, Seita.4G045500, Seita.2G362500, Seita.9G062000, Seita.2G155100, Seita.7G305000, Seita.1G269100, Seita.8G159900, Seita.9G153500, Seita.1G059400, Seita.2G264000, Seita.2G316400, Seita.1G221700, Seita.9G059500, Seita.4G227900, Seita.9G261800, Seita.9G363800, Seita.7G326200, Seita.3G303800, Seita.1G350800, Seita.7G293000, Seita.9G242500, Seita.5G290500, Seita.1G237300, Seita.9G140300,
Seita.5G020700, Seita.5G438800, Seita.4G118100, Seita.4G155200, Seita.5G277000, Seita.1G180100, Seita.2G357400, Seita.9G165400, Seita.8G053300, Seita.5G027700, Seita.5G077200, Seita.5G092200, Seita.8G168200, Seita.3G399400, Seita.6G123900, Seita.4G273000, Seita.9G304000, Seita.7G142700, Seita.9G185500, Seita.9G491100, Seita.9G002900, Seita.9G219400, Seita.7G242200, Seita.5G081800, Seita.2G130100,
Seita.2G100600, Seita.7G075900, Seita.8G224400, Seita.7G109700, Seita.3G056500, Seita.9G567600, Seita.7G092400, Seita.3G333300, Seita.2G302000, Seita.7G034300, Seita.4G082900, Seita.7G146900, Seita.7G098700, Seita.4G187700, Seita.3G040900, Seita.4G170200, Seita.4G243000, Seita.6G107900, Seita.1G123800, Seita.9G298500, Seita.2G358600, Seita.1G291400, Seita.3G141600, Seita.8G251000, Seita.9G233300,
Seita.3G200100, Seita.9G054600, Seita.9G199000, Seita.2G119100, Seita.3G210200, Seita.8G151100, Seita.5G307600, Seita.8G152900, Seita.4G271400, Seita.6G118100, Seita.9G337300, Seita.3G071400, Seita.1G171500, Seita.8G011400, Seita.4G282800, Seita.8G198800, Seita.1G010300, Seita.5G427500, Seita.7G200600, Seita.9G258200, Seita.3G386100, Seita.3G343800, Seita.2G130800, Seita.6G078100, Seita.1G369300,
Seita.2G137000, Seita.7G141600, Seita.3G002300, Seita.7G043300, Seita.4G091700, Seita.3G071500, Seita.3G212200, Seita.2G403400, Seita.3G239200, Seita.6G251900, Seita.3G324200, Seita.9G175900, Seita.5G282500, Seita.9G151700, Seita.9G017500, Seita.4G065300, Seita.8G028900, Seita.4G132000, Seita.3G368100, Seita.3G129400, Seita.9G238600, Seita.1G058900, Seita.5G160300, Seita.4G171600, Seita.3G232300,
Seita.8G072000, Seita.2G323500, Seita.7G007400, Seita.8G239600, Seita.8G150100, Seita.2G002400, Seita.7G096800, Seita.6G091400, Seita.3G224300, Seita.5G365100, Seita.1G150000, Seita.6G228900, Seita.3G039400, Seita.4G011900, Seita.6G250300, Seita.2G164300, Seita.2G191100, Seita.9G070400, Seita.1G366700, Seita.9G158600, Seita.8G172600, Seita.7G089200, Seita.5G216000, Seita.9G048600, Seita.6G209100,
Seita.1G187800, Seita.2G031400, Seita.8G204000, Seita.6G026000, Seita.4G205800, Seita.5G409500, Seita.1G119000, Seita.9G330800, Seita.5G462700, Seita.8G181400, Seita.1G040400, Seita.6G149400, Seita.3G072100, Seita.3G152000, Seita.9G367100, Seita.5G100700, Seita.3G286700, Seita.1G035300, Seita.2G151400, Seita.7G209200, Seita.5G390000, Seita.9G138000, Seita.J000500, Seita.1G210000, Seita.6G022600,
Seita.5G231800, Seita.9G253600, Seita.9G172700, Seita.3G117400, Seita.6G225000, Seita.5G065100, Seita.5G312600, Seita.1G168000, Seita.9G338400, Seita.9G568800, Seita.9G554500, Seita.7G325300, Seita.9G242900, Seita.3G254800, Seita.2G054600, Seita.5G025000, Seita.2G299300, Seita.3G388800, Seita.8G102100, Seita.5G266300, Seita.4G033100, Seita.5G126800, Seita.1G223800, Seita.9G551600, Seita.3G103700,
Seita.9G309500, Seita.6G059800, Seita.4G268000, Seita.2G207200, Seita.9G480000, Seita.7G184200, Seita.1G206500, Seita.6G134000, Seita.9G334300, Seita.1G348800, Seita.7G188700, Seita.5G376400, Seita.5G395500, Seita.1G277200, Seita.1G263500, Seita.1G134900, Seita.7G197600, Seita.1G109100, Seita.7G049600, Seita.5G068600, Seita.2G149800, Seita.2G175700, Seita.7G227600, Seita.2G399200, Seita.9G578000,
Seita.8G086000, Seita.7G330600, Seita.6G180900, Seita.9G530400, Seita.6G006200, Seita.1G038100, Seita.9G130300, Seita.6G253000, Seita.6G081200, Seita.6G135700, Seita.1G295600, Seita.6G015900, Seita.5G301900, Seita.5G452600, Seita.9G141500, Seita.2G428800, Seita.7G148000, Seita.5G096700, Seita.3G090900, Seita.3G134200, Seita.1G073500, Seita.9G428000, Seita.1G294800, Seita.9G198700, Seita.1G373600,
Seita.2G264100, Seita.9G128100, Seita.5G257900, Seita.9G027600, Seita.5G430000, Seita.4G256800, Seita.2G022400, Seita.8G174000, Seita.9G213100, Seita.4G275300, Seita.3G178700, Seita.7G221400, Seita.6G138900, Seita.2G132400, Seita.2G070800, Seita.2G316500, Seita.3G171400, Seita.2G146400, Seita.9G022900, Seita.2G170800, Seita.3G275800, Seita.3G388100, Seita.3G026000, Seita.9G242000, Seita.3G218500,
Seita.1G339800, Seita.5G278100, Seita.7G278400, Seita.6G010600, Seita.5G113500, Seita.4G242800, Seita.3G086900, Seita.1G196500, Seita.1G024400, Seita.5G333200, Seita.5G212600, Seita.4G264600, Seita.4G256900, Seita.6G045100, Seita.2G284000, Seita.9G160100, Seita.9G361800, Seita.3G226800, Seita.9G071000, Seita.4G072700, Seita.9G088800, Seita.5G318800, Seita.4G017400, Seita.1G249000, Seita.8G006400,
Seita.6G103200, Seita.2G317500, Seita.9G311600, Seita.2G310300, Seita.7G239300, Seita.6G044700, Seita.4G008500, Seita.1G268500, Seita.1G304300, Seita.3G073400, Seita.1G027900, Seita.9G002400, Seita.6G077700, Seita.7G149500, Seita.2G090700, Seita.5G038600, Seita.9G405900, Seita.3G228500, Seita.5G033300, Seita.3G274600, Seita.1G022900, Seita.4G034500, Seita.6G027500, Seita.9G238200, Seita.5G256400,
Seita.7G214100, Seita.7G296400, Seita.9G336200, Seita.5G086100, Seita.7G249100, Seita.3G300900, Seita.4G207300, Seita.9G370400, Seita.3G256000, Seita.9G170500, Seita.1G190800, Seita.9G266300, Seita.5G302400, Seita.1G285300, Seita.6G101100, Seita.7G326500, Seita.9G129500, Seita.3G348100, Seita.7G245100, Seita.9G483400, Seita.9G447900, Seita.1G154600, Seita.9G191700, Seita.6G099600, Seita.2G180900,
Seita.9G400200, Seita.1G342000, Seita.2G198200, Seita.4G285400, Seita.9G466900, Seita.5G127800, Seita.9G000400, Seita.1G236000, Seita.9G231200, Seita.1G080600, Seita.1G306300, Seita.4G271600, Seita.6G127700, Seita.2G156300, Seita.3G122600, Seita.5G364500, Seita.3G268800, Seita.8G083400, Seita.2G052100, Seita.5G195200, Seita.1G109200, Seita.5G412300, Seita.7G045700, Seita.3G049900, Seita.5G062600,
Seita.2G270300, Seita.3G259700, Seita.6G130100, Seita.2G010900, Seita.4G173400, Seita.8G083100, Seita.1G072300, Seita.1G124700, Seita.2G008100, Seita.2G080000, Seita.4G193200, Seita.1G150900, Seita.9G112100, Seita.5G242800, Seita.4G249000, Seita.9G245500, Seita.8G042500, Seita.1G294700, Seita.8G013300, Seita.2G219700, Seita.4G030100, Seita.9G206500, Seita.6G043700, Seita.7G319700, Seita.4G170400,
Seita.4G254700, Seita.6G076100, Seita.9G265400, Seita.3G096600, Seita.1G290800, Seita.2G195300, Seita.2G444300, Seita.9G311700, Seita.7G215400, Seita.9G568000, Seita.1G133900, Seita.6G237900, Seita.1G363400, Seita.4G272800, Seita.7G334600, Seita.1G052700, Seita.4G023000, Seita.9G343100, Seita.3G247300, Seita.9G513500, Seita.7G233500, Seita.2G285800, Seita.1G048800, Seita.2G399700, Seita.5G029200,
Seita.3G398700, Seita.8G045800, Seita.4G292500, Seita.8G056000, Seita.2G079700, Seita.8G078800, Seita.6G095500, Seita.4G290700, Seita.9G218400, Seita.3G053300, Seita.9G051600, Seita.6G035500, Seita.4G171400, Seita.9G245900, Seita.9G218100, Seita.8G223400, Seita.1G191200, Seita.4G199500, Seita.9G066200, Seita.8G190000, Seita.1G239700, Seita.8G129600, Seita.9G350600, Seita.3G036500, Seita.9G160400,
Seita.6G006300, Seita.5G296200, Seita.9G431000, Seita.8G247700, Seita.4G004200, Seita.9G489800, Seita.4G173800, Seita.2G194800, Seita.9G421400, Seita.4G226300, Seita.3G140800, Seita.5G182600, Seita.4G059200, Seita.3G269800, Seita.6G051900, Seita.1G025800, Seita.2G018700, Seita.6G255000, Seita.3G149700, Seita.3G306700, Seita.2G105100, Seita.4G106800, Seita.8G252800, Seita.J022200, Seita.4G088400,
Seita.3G378600, Seita.7G258800, Seita.1G114200, Seita.1G326700, Seita.6G058800, Seita.4G166400, Seita.5G249700, Seita.5G457600, Seita.6G198300, Seita.9G216400, Seita.7G333300, Seita.1G320200, Seita.1G170900, Seita.6G195700, Seita.8G027900, Seita.8G223100, Seita.9G467300, Seita.5G155400, Seita.3G179400, Seita.1G043200, Seita.9G373500, Seita.4G027600, Seita.8G065700, Seita.6G030800, Seita.9G308300,
Seita.2G356000, Seita.5G096000, Seita.3G358300, Seita.6G239900, Seita.9G150600, Seita.7G166000, Seita.1G275600, Seita.3G129300, Seita.7G106500, Seita.2G053700, Seita.7G153500, Seita.2G109900, Seita.9G574000, Seita.2G397800, Seita.5G148800, Seita.9G188000, Seita.1G216900, Seita.2G086200, Seita.1G117800, Seita.1G077700, Seita.9G108800, Seita.9G309200, Seita.2G044300, Seita.2G378900, Seita.9G145000,
Seita.4G217900, Seita.4G026000, Seita.9G310400, Seita.8G134900, Seita.5G324600, Seita.7G032700, Seita.1G093600, Seita.8G006100, Seita.3G370900, Seita.8G246200, Seita.2G072200, Seita.4G063700, Seita.1G122300, Seita.4G260500, Seita.2G084800, Seita.5G008300, Seita.3G040000, Seita.2G041300, Seita.1G049600, Seita.7G238000, Seita.5G137000, Seita.9G521800, Seita.9G535000, Seita.3G077000, Seita.5G009700,
Seita.8G144200, Seita.3G113600, Seita.2G027400, Seita.1G159700, Seita.1G240600, Seita.9G401700, Seita.1G106500, Seita.8G033500, Seita.1G260200, Seita.9G026100, Seita.3G200000, Seita.2G400900, Seita.5G026600, Seita.8G210200, Seita.6G033600, Seita.9G154100, Seita.2G393400, Seita.2G067900, Seita.1G005600, Seita.7G120600, Seita.8G181200, Seita.1G214600, Seita.3G405100, Seita.4G168300, Seita.3G190500,
Seita.9G095000, Seita.3G219700, Seita.8G213400, Seita.6G200400, Seita.5G335000, Seita.6G196600, Seita.9G020000, Seita.2G148700, Seita.1G330200, Seita.2G009300, Seita.2G085100, Seita.1G012000, Seita.9G122000, Seita.5G111000, Seita.2G101600, Seita.7G170400, Seita.1G300300, Seita.4G219700, Seita.5G232200, Seita.6G156000, Seita.2G207300, Seita.9G362500, Seita.1G114400, Seita.1G365400, Seita.3G115700,
Seita.9G393000, Seita.3G114900, Seita.3G042000, Seita.7G217800, Seita.4G205000, Seita.3G322900, Seita.9G151900, Seita.9G363700, Seita.4G131900, Seita.6G089000, Seita.2G385800, Seita.3G374500, Seita.1G250900, Seita.9G058200, Seita.1G083500, Seita.6G072500, Seita.4G151200, Seita.6G027900, Seita.4G048200, Seita.9G216000, Seita.4G274700, Seita.5G187400, Seita.2G440400, Seita.1G371400, Seita.8G104700,
Seita.2G099700, Seita.5G370500, Seita.4G172700, Seita.5G240300, Seita.1G193000, Seita.8G030600, Seita.1G081800, Seita.8G207200, Seita.3G242400, Seita.3G288000, Seita.1G004200, Seita.2G141200, Seita.7G195200, Seita.3G033300, Seita.1G083000, Seita.8G144300, Seita.5G026000, Seita.3G384600, Seita.1G042100, Seita.3G058400, Seita.5G269500, Seita.9G397300, Seita.3G362200, Seita.6G137500, Seita.2G358300,
Seita.8G037000, Seita.2G337300, Seita.3G106800, Seita.1G127300, Seita.1G125100, Seita.3G065000, Seita.5G292400, Seita.2G045600, Seita.1G044300, Seita.2G375700, Seita.5G445500, Seita.2G031500, Seita.7G043500, Seita.9G124800, Seita.9G529100, Seita.6G218400, Seita.J025300, Seita.9G033500, Seita.4G022400, Seita.3G378800, Seita.6G204800, Seita.7G314600, Seita.8G046300, Seita.2G432400, Seita.5G344500,
Seita.6G235200, Seita.5G217700, Seita.5G437700, Seita.6G008500, Seita.5G366300, Seita.6G152900, Seita.6G135200, Seita.2G314000, Seita.2G104300, Seita.8G222900, Seita.7G322600, Seita.4G166500, Seita.6G077200, Seita.9G359600, Seita.9G077800, Seita.1G117900, Seita.4G274500, Seita.9G501500, Seita.2G189900, Seita.9G128000, Seita.8G163100, Seita.9G396100, Seita.8G245700, Seita.5G139900, Seita.9G047100,
Seita.3G234200, Seita.4G262000, Seita.9G115600, Seita.2G321800, Seita.9G342400, Seita.1G109600, Seita.4G225800, Seita.9G360600, Seita.3G366500, Seita.7G232400, Seita.1G143700, Seita.2G123100, Seita.1G067000, Seita.5G149800, Seita.9G336800, Seita.2G307400, Seita.5G265200, Seita.2G365300, Seita.3G063200, Seita.7G056100, Seita.1G145000, Seita.2G072800, Seita.7G128700, Seita.5G403700, Seita.6G223300,
Seita.9G056600, Seita.6G222700, Seita.2G201000, Seita.8G066200, Seita.5G193500, Seita.9G126600, Seita.2G287400, Seita.6G191900, Seita.1G082000, Seita.6G213200, Seita.4G172600, Seita.3G138600, Seita.4G120100, Seita.9G348800, Seita.9G189100, Seita.1G012900, Seita.1G375500, Seita.8G236800, Seita.4G271100, Seita.2G038100, Seita.3G193800, Seita.9G444200, Seita.2G174400, Seita.9G325900, Seita.1G240700,
Seita.6G008900, Seita.6G196500, Seita.2G417800, Seita.7G167800, Seita.1G363100, Seita.9G267800, Seita.7G053200, Seita.2G076300, Seita.2G016200, Seita.6G205200, Seita.7G309700, Seita.7G277300, Seita.2G217700, Seita.2G127500, Seita.4G163400, Seita.1G013600, Seita.8G054300, Seita.9G546100, Seita.9G295300, Seita.1G353600, Seita.5G396000, Seita.9G401000, Seita.2G406300, Seita.9G127700, Seita.7G163700,
Seita.4G256200, Seita.1G081600, Seita.1G331700, Seita.5G046500, Seita.2G247000, Seita.4G089400, Seita.5G142000, Seita.3G379000, Seita.4G090900, Seita.2G167800, Seita.3G004700, Seita.9G050400, Seita.5G024800, Seita.3G082500, Seita.5G455200, Seita.9G524100, Seita.4G217800, Seita.8G168700, Seita.8G003500, Seita.9G261600, Seita.3G323100, Seita.1G376800, Seita.8G095200, Seita.2G434400, Seita.9G371500,
Seita.1G321300, Seita.8G221400, Seita.5G280300, Seita.7G195100, Seita.7G088100, Seita.3G047500, Seita.9G205200, Seita.2G343900, Seita.4G027400, Seita.9G143700, Seita.8G003200, Seita.5G046100, Seita.3G093700, Seita.4G268700, Seita.6G196100, Seita.9G178500, Seita.8G020100, Seita.7G053700, Seita.6G020500, Seita.2G023700, Seita.1G190900, Seita.9G514500, Seita.3G383600, Seita.9G493100, Seita.7G290100,
Seita.1G086200, Seita.4G272900, Seita.1G091000, Seita.9G203000, Seita.4G234400, Seita.9G318400, Seita.5G153100, Seita.2G189500, Seita.2G150100, Seita.8G051000, Seita.1G255300, Seita.6G046000, Seita.9G460100, Seita.3G256600, Seita.5G458600, Seita.3G371400, Seita.2G160000, Seita.4G286500, Seita.1G057300, Seita.5G315500, Seita.3G067300, Seita.3G196400, Seita.2G114000, Seita.2G304200, Seita.6G185400,
Seita.1G329400, Seita.2G251400, Seita.1G208000, Seita.5G219600, Seita.5G117000, Seita.9G402400, Seita.1G378600, Seita.6G020300, Seita.3G028700, Seita.2G427500, Seita.9G306200, Seita.2G277900, Seita.4G111600, Seita.5G330900, Seita.3G397600, Seita.7G166300, Seita.1G365300, Seita.9G133100, Seita.5G262800, Seita.1G380200, Seita.9G003500, Seita.5G038000, Seita.1G100300, Seita.7G298300, Seita.5G102900,
Seita.4G107800, Seita.2G279200, Seita.1G273000, Seita.5G216900, Seita.7G312700, Seita.1G302000, Seita.9G530300, Seita.7G225100, Seita.3G132900, Seita.9G472300, Seita.2G293800, Seita.9G340400, Seita.9G207900, Seita.7G172900, Seita.7G319500, Seita.2G016500, Seita.5G174200, Seita.3G034900, Seita.2G333300, Seita.2G074300, Seita.8G181800, Seita.9G196500, Seita.9G404600, Seita.2G095300, Seita.5G435600,
Seita.2G060600, Seita.3G137200, Seita.9G310900, Seita.7G186100, Seita.1G343100, Seita.2G379800, Seita.3G066600, Seita.9G019300, Seita.6G113000, Seita.8G144100, Seita.4G191500, Seita.3G104000, Seita.9G170100, Seita.3G350700, Seita.2G373600, Seita.1G163700, Seita.9G110100, Seita.4G118200, Seita.2G139000, Seita.9G452500, Seita.9G005100, Seita.8G045600, Seita.9G094100, Seita.2G404200, Seita.7G141100,
Seita.1G274600, Seita.7G326000, Seita.1G271100, Seita.6G135800, Seita.7G308600, Seita.5G239800, Seita.9G206900, Seita.9G110900, Seita.6G214200, Seita.9G147400, Seita.2G326000, Seita.5G345900, Seita.3G080700, Seita.2G055200, Seita.9G144200, Seita.9G529700, Seita.1G177700, Seita.3G227300, Seita.5G434400, Seita.5G417400, Seita.2G018800, Seita.8G157400, Seita.2G281000, Seita.6G165400, Seita.9G031900,
Seita.1G063500, Seita.9G506500, Seita.1G187900, Seita.5G173500, Seita.5G165700, Seita.2G064900, Seita.8G173100, Seita.4G272700, Seita.5G071900, Seita.9G294800, Seita.3G073800, Seita.5G223600, Seita.9G226500, Seita.9G401100, Seita.3G299500, Seita.6G082200, Seita.3G071600, Seita.2G418700, Seita.J025000, Seita.5G136800, Seita.7G210700, Seita.3G359800, Seita.9G158200, Seita.7G281300, Seita.7G058300,
Seita.6G249400, Seita.2G049100, Seita.5G117700, Seita.7G164700, Seita.2G215400, Seita.6G010500, Seita.4G026600, Seita.8G229400, Seita.9G394300, Seita.6G192200, Seita.4G005200, Seita.3G037700, Seita.6G067100, Seita.6G106800, Seita.2G316700, Seita.2G043800, Seita.9G452600, Seita.3G086300, Seita.7G024600, Seita.4G068900, Seita.2G306100, Seita.8G239800, Seita.7G164900, Seita.2G188600, Seita.6G004800,
Seita.2G321500, Seita.4G076800, Seita.2G277200, Seita.5G071500, Seita.2G408200, Seita.1G041900, Seita.5G111500, Seita.4G053000, Seita.9G380300, Seita.4G262600, Seita.7G003200, Seita.3G282100, Seita.7G024300, Seita.9G166100, Seita.2G350400, Seita.9G302100, Seita.9G296900, Seita.7G136800, Seita.5G054500, Seita.3G394700, Seita.6G020400, Seita.4G272600, Seita.9G239600, Seita.2G275700, Seita.8G109800,
Seita.5G315000, Seita.6G181200, Seita.7G121100, Seita.5G014200, Seita.8G076500, Seita.2G311900, Seita.7G017500, Seita.4G149000, Seita.2G363600, Seita.9G026800, Seita.1G226500, Seita.4G263800, Seita.4G150600, Seita.2G104600, Seita.2G281800, Seita.2G165800, Seita.5G310000, Seita.9G393600, Seita.9G231900, Seita.1G178600, Seita.2G109800, Seita.8G209000, Seita.2G415300, Seita.9G143500, Seita.4G238100,
Seita.7G176400, Seita.4G048900, Seita.3G324800, Seita.1G194300, Seita.1G168400, Seita.3G250900, Seita.5G209400, Seita.1G075800, Seita.4G286600, Seita.3G390500, Seita.3G124900, Seita.9G098700, Seita.2G368400, Seita.3G033600, Seita.2G266400, Seita.5G386500, Seita.7G160900, Seita.1G271900, Seita.1G301100, Seita.1G145900, Seita.2G041200, Seita.1G020700, Seita.8G143900, Seita.6G005600, Seita.2G156000,
Seita.9G510000, Seita.8G191500, Seita.1G206300, Seita.6G090400, Seita.5G171700, Seita.9G173600, Seita.2G065200, Seita.3G396500, Seita.2G371100, Seita.9G497900, Seita.3G071200, Seita.6G154400, Seita.2G036900, Seita.5G126600, Seita.1G070200, Seita.4G292100, Seita.7G068900, Seita.1G178100, Seita.4G131400, Seita.3G282000, Seita.5G262500, Seita.7G147900, Seita.5G244400, Seita.3G002000, Seita.6G163800,
Seita.8G164700, Seita.9G135600, Seita.5G252700, Seita.4G176500, Seita.2G261400, Seita.4G034200, Seita.9G131900, Seita.7G332200, Seita.2G022300, Seita.1G026200, Seita.6G186500, Seita.2G424100, Seita.2G131000, Seita.5G305300, Seita.2G302400, Seita.2G408300, Seita.9G407800, Seita.5G061100, Seita.5G010300, Seita.7G243600, Seita.9G273200, Seita.2G123700, Seita.8G203400, Seita.2G429100, Seita.5G392500,
Seita.2G111400, Seita.9G507600, Seita.8G130700, Seita.9G183100, Seita.1G027400, Seita.7G143100, Seita.9G027000, Seita.4G184300, Seita.2G383600, Seita.2G442900, Seita.7G111300, Seita.9G002200, Seita.9G093600, Seita.3G327100, Seita.9G098500, Seita.6G195800, Seita.5G001200, Seita.4G085200, Seita.3G381300, Seita.7G239500, Seita.7G135400, Seita.2G016000, Seita.3G364500, Seita.3G083200, Seita.9G568200,
Seita.4G264500, Seita.3G210300, Seita.8G108700, Seita.8G170600, Seita.9G496500, Seita.3G371900, Seita.2G285700, Seita.4G275200, Seita.3G398800, Seita.2G092000, Seita.6G201600, Seita.1G178500, Seita.7G138900, Seita.4G262400, Seita.2G016100, Seita.6G079300, Seita.2G352400, Seita.4G267000, Seita.1G225800, Seita.2G221500, Seita.5G411300, Seita.8G055700, Seita.3G344700, Seita.7G064900, Seita.1G001000,
Seita.5G227200, Seita.9G349200, Seita.7G186600, Seita.7G155800, Seita.7G085700, Seita.8G024600, Seita.8G054600, Seita.1G351300, Seita.4G116000, Seita.5G244700, Seita.2G200000, Seita.2G369700, Seita.4G119600, Seita.4G040600, Seita.5G253700, Seita.2G353300, Seita.1G050900, Seita.9G109100, Seita.1G184700, Seita.6G137400, Seita.7G279700, Seita.9G000700, Seita.9G375500, Seita.4G025300, Seita.3G053000,
Seita.9G337400, Seita.9G065500, Seita.1G277900, Seita.4G039700, Seita.3G155700, Seita.8G040100, Seita.3G144300, Seita.1G097500, Seita.1G105900, Seita.5G115700, Seita.2G208900, Seita.5G132900, Seita.3G259400, Seita.4G027800, Seita.6G070200, Seita.1G224500, Seita.2G001800, Seita.9G403300, Seita.9G382700, Seita.7G157700, Seita.1G327600, Seita.3G248800, Seita.7G217000, Seita.1G141400, Seita.9G510200
